Organism: Azospira oryzae PS, genome GCF_000236665.1 (Betaproteobacteria); 6 of 11 orthologous groups of one pathway present.

- ThiC, 4-amino-2-methyl-5-hydroxymethylpyrimidine (HMP) synthase ThiC (COG0422; EC 4.1.99.17): DSUI_RS02025 (WP_014235537.1, 638 aa)
  5-amino-1-(5-phospho-beta-D-ribosyl)imidazole + S-adenosyl-L-methionine = 4-amino-2-methyl-5-(phosphooxymethyl)pyrimidine + CO + 5'-deoxyadenosine + formate + L-methionine + 3 H(+)
- ThiD, Hydroxymethylpyrimidine/phosphomethylpyrimidine kinase (COG0351; EC 2.7.1.49;EC 2.7.4.7): DSUI_RS03220 (WP_014235773.1, 280 aa)
  4-amino-5-hydroxymethyl-2-methylpyrimidine + ATP = 4-amino-2-methyl-5-(phosphooxymethyl)pyrimidine + ADP + H(+); 4-amino-2-methyl-5-(phosphooxymethyl)pyrimidine + ATP = 4-amino-2-methyl-5-(diphosphooxymethyl)pyrimidine + ADP
- ThiS, Sulfur carrier protein ThiS (COG2104): DSUI_RS04890 (WP_014236118.1, 69 aa)
- ThiE, Thiamine monophosphate synthase (COG0352; EC 2.5.1.3): DSUI_RS03225 (WP_014235774.1, 215 aa), DSUI_RS05120 (WP_014236162.1, 315 aa)
  (1) 2-[(2R,5Z)-2-carboxy-4-methylthiazol-5(2H)-ylidene]ethyl phosphate + 4-amino-2-methyl-5-(diphosphooxymethyl)pyrimidine + 2 H(+) = thiamine phosphate + CO2 + diphosphate. (2) 2-(2-carboxy-4-methylthiazol-5-yl)ethyl phosphate + 4-amino-2-methyl-5-(diphosphooxymethyl)pyrimidine + 2 H(+) = thiamine phosphate + CO2 + diphosphate. (3) 4-methyl-5-(2-phosphooxyethyl)-thiazole + 4-amino-2-methyl-5-(diphosphooxymethyl)pyrimidine + H(+) = thiamine phosphate + diphosphate
- ThiG, Thiazole synthase ThiGH, ThiG subunit (COG2022; EC 2.8.1.10): DSUI_RS04895 (WP_014236119.1, 261 aa)
  [ThiS sulfur-carrier protein]-C-terminal-Gly-aminoethanethioate + 2-iminoacetate + 1-deoxy-D-xylulose 5-phosphate = [ThiS sulfur-carrier protein]-C-terminal Gly-Gly + 2-[(2R,5Z)-2-carboxy-4-methylthiazol-5(2H)-ylidene]ethyl phosphate + 2 H2O + H(+)
- ThiL, Thiamine monophosphate kinase (COG0611; EC 2.7.4.16): DSUI_RS03465 (WP_014235822.1, 323 aa)
  thiamine phosphate + ATP = thiamine diphosphate + ADP
Not found in this genome: ThiI (COG0301), ThiH (COG1060), ThiM (COG2145), ThiN (COG1564), ThiR (COG1992)

Pathway or system: Thiamine biosynthesis.
